Path2Models BMID000000141089: Nitrotoluene degradation
Organism: Pyrobaculum neutrophilum (strain DSM 2338 / JCM 9278 / V24Sta)
2 reactions and 18 genes.
The model assigns no subsystems; reactions are grouped by the KEGG pathway of their KEGG reaction, so a group may be only a fragment of its pathway. Arrows are two-way because the pipeline did not curate directions.

1. R08035 (MNXR17779_i), EC 1.8.99.3
   2,4,6-triaminotoluene <=> 2,4-Diamino-6-hydroxylaminotoluene  (intracellular)
   Genes: dsrA or dsrB
   KEGG R08035

2. R08034 (MNXR17778_i), EC 1.12.7.2, 1.12.99.6, 1.2.7.1, 1.2.7.4, 1.2.99.2, 2.1.1.245
   2,4-Diamino-6-nitrotoluene <=> 2,4-Diamino-6-hydroxylaminotoluene  (intracellular)
   Genes: TNEU_RS00880 or TNEU_RS00885 or TNEU_RS00890 or TNEU_RS00895 or porB or TNEU_RS07705 or TNEU_RS07710 or TNEU_RS07715 or TNEU_RS09075 or TNEU_RS09080 or TNEU_RS09085 or cutA or TNEU_RS03995 or TNEU_RS04000 or TNEU_RS02015 or TNEU_RS02030
   KEGG R08034

Genes: dsrA, dsrB, TNEU_RS00880, TNEU_RS00885, TNEU_RS00890, TNEU_RS00895, porB, TNEU_RS07705, TNEU_RS07710, TNEU_RS07715, TNEU_RS09075, TNEU_RS09080, TNEU_RS09085, cutA, TNEU_RS03995, TNEU_RS04000, TNEU_RS02015, TNEU_RS02030